EMBL GEMs Pseudomonas guineae LMG 24016: Aromatic Compounds Degradation, Toluene Pathway
Organism: Pseudomonas guineae LMG 24016
3 reactions and 3 genes.
The model file names no subsystems; reactions are grouped by the subsystem or pathway that their identifiers have in BiGG, VMH, KEGG or MetaCyc, so a group may be only a fragment of its pathway.

1. Catechol 2 3 dioxygenase (CAT23DOX), EC 1.13.11.2
   O2 + Catechol => 2-Hydroxymuconate semialdehyde  (cytosol)

2. 2 hydroxymuconic semi aldehyde (HMSH), EC 3.7.1.9
   H2O + 2-Hydroxymuconate semialdehyde => Formate + 2 H+ + 2-Oxopent-4-enoate  (cytosol)
   Genes: WP_090244615.1

3. Toluene monooxygenase  pWW0 (XMO), EC 1.14.13, 1.14.13.
   H+ + NADH + O2 + Toluene => H2O + NAD+ + Benzyl alcohol  (cytosol)
   Genes: WP_090241996.1 and WP_090243676.1

Genes: WP_090244615.1, WP_090241996.1, WP_090243676.1